Organism: Pinus taeda

Inferred computationally, by protein orthology, from the curated rice pathway; names of forms and residue numbers follow that pathway's proteins.

Steps in order:

Step 1. Serine O-acetyltransferase
Reaction: L-Ser + Ac-CoA -> OAcSer + CoA-SH
Takes place in: cytosol
Enzyme or catalyst: Serine O-acetyltransferase, L-serine O-acetyltransferase activity (EC 2.3.1.30)
Where:
  L-Ser = L-serine zwitterion
  Ac-CoA = acetyl-CoA(4-)
  OAcSer = O-acetyl-L-serine
  CoA-SH = coenzyme A(4-)
  Serine O-acetyltransferase = any of Homologues of serine acetyltransferase protein (LOC_OS01G52260.1), Homologues of serine acetyltransferase protein (LOC_OS03G08660.1)
  Homologues of serine acetyltransferase protein (LOC_OS01G52260.1) = any of PITA_000019511-RA, PITA_000071027-RA, PITA_000074505-RA, PITA_000045672-RA, PITA_000014777-RA, PITA_000028706-RA
  Homologues of serine acetyltransferase protein (LOC_OS03G08660.1) = any of PITA_000058741-RA, PITA_000044252-RA, PITA_000059654-RA, PITA_000044982-RA, PITA_000062691-RA
Next: step 2

Step 2. Cysteine synthase
Reaction: OAcSer + H2S -> L-Cys + CH3COO-
Takes place in: cytosol
Enzyme or catalyst: Homologues of cysteine synthase (LOC_OS03G53650.1), cysteine synthase activity (EC 2.5.1.47)
Where:
  H2S = hydrosulfide
  L-Cys = L-cysteine zwitterion
  CH3COO- = acetic acid
  Homologues of cysteine synthase (LOC_OS03G53650.1) = any of PITA_000021292-RA, PITA_000005554-RA

Members (13): PITA_000005554-RA, PITA_000014777-RA, PITA_000019511-RA, PITA_000021292-RA, PITA_000028706-RA, PITA_000044252-RA, PITA_000044982-RA, PITA_000045672-RA, PITA_000058741-RA, PITA_000059654-RA, PITA_000062691-RA, PITA_000071027-RA, PITA_000074505-RA

Name of the pathway: Cysteine biosynthesis I
Plant Reactome R-PTA-1119331; GO: L-cysteine biosynthetic process (GO:0019344)

Part of: Amino acid biosynthesis